RNA biosynthesis > transcriptional regulation > transcription factor (Trihelix)
Secale cereale, MapMan bin assignment (PLAZA 5.0)

Identifier: 15.5.20
Parent bin: RNA biosynthesis > transcriptional regulation

Genes assigned to this bin (23):
GWHGASIY000742 GWHGASIY002189 GWHGASIY002845 GWHGASIY002847 GWHGASIY004919 GWHGASIY008810 GWHGASIY008841 GWHGASIY009044 GWHGASIY009057 GWHGASIY009396 GWHGASIY010194 GWHGASIY010620 GWHGASIY015513 GWHGASIY023767 GWHGASIY023768 GWHGASIY027922 GWHGASIY028808 GWHGASIY030471 GWHGASIY032001 GWHGASIY032331 GWHGASIY032332 GWHGASIY038782 GWHGASIY042340
